# Xylene degradation - Rhodoferax lithotrophicus
KEGG pathway rlh00622
Organism: Rhodoferax lithotrophicus (Prokaryotes > Bacteria > Betaproteobacteria > Rhodoferax)
Genes are placed on KEGG's reference pathway by orthology. The organism may not use every step.
Only part of this genome's gene assignments is listed here.
Class: Metabolism > Xenobiotics biodegradation and metabolism

Reactions
  2-Hydroxy-2,4-pentadienoate => 4-Hydroxy-2-oxopentanoate. 2-Hydroxy-2,4-pentadienoate + H2O <=> 4-Hydroxy-2-oxopentanoate (R02601, EC 4.2.1.80). Catalysed by 2-oxopent-4-enoate/cis-2-oxohex-4-enoate hydratase: MIZ03_1022.
  Acetaldehyde <=> Acetyl-CoA. Acetaldehyde + CoA + NAD+ <=> Acetyl-CoA + NADH + H+ (R00228, EC 1.2.1.10). Catalysed by acetaldehyde/propanal dehydrogenase: MIZ03_0649, MIZ03_1025.
  4-Methylcatechol => 2-Hydroxy-5-methyl-cis,cis-muconic semialdehyde. 4-Methylcatechol + Oxygen <=> 2-Hydroxy-5-methyl-cis,cis-muconic semialdehyde (R05295, EC 1.13.11.2). Catalysed by catechol 2,3-dioxygenase: MIZ03_1018.
  2-Hydroxy-cis-hex-2,4-dienoate => 4-Hydroxy-2-oxohexanoic acid. 2-Hydroxy-cis-hex-2,4-dienoate + H2O <=> 4-Hydroxy-2-oxohexanoic acid (R05864, EC 4.2.1.132). Catalysed by 2-oxopent-4-enoate/cis-2-oxohex-4-enoate hydratase: MIZ03_1022.
  Propanal <=> Propanoyl-CoA. Propanal + NAD+ + CoA <=> Propanoyl-CoA + NADH + H+ (R09097, EC 1.2.1.87). Catalysed by acetaldehyde/propanal dehydrogenase: MIZ03_0649, MIZ03_1025.
  2,3-Dihydroxytoluene => 2-Hydroxy-6-keto-2,4-heptadienoate. 2,3-Dihydroxytoluene + Oxygen <=> 2-Hydroxy-6-keto-2,4-heptadienoate (R04089, EC 1.13.11.2). Catalysed by catechol 2,3-dioxygenase: MIZ03_1018.
